A KEGG organism pathway
Organism: Corynebacterium freiburgense (Prokaryotes > Bacteria > Actinomycetota > Corynebacterium)
Derived from the reference map by orthology, which does not show that the pathway is active here.

Reaction sequence 1
(1) D-Fructose 6-phosphate => D-Glucosamine 6-phosphate. L-Glutamine + D-Fructose 6-phosphate <=> L-Glutamate + D-Glucosamine 6-phosphate (R00768, EC 2.6.1.16). Catalysed by glutamine---fructose-6-phosphate transaminase (isomerizing): glmS (CFREI_02080).
(2) D-Glucosamine 6-phosphate <=> alpha-D-Glucosamine 1-phosphate. alpha-D-Glucosamine 1-phosphate <=> D-Glucosamine 6-phosphate (R02060, EC 5.4.2.10). Catalysed by phosphoglucosamine mutase: glmM (CFREI_02055).
(3) alpha-D-Glucosamine 1-phosphate => N-Acetyl-alpha-D-glucosamine 1-phosphate. Acetyl-CoA + alpha-D-Glucosamine 1-phosphate <=> CoA + N-Acetyl-alpha-D-glucosamine 1-phosphate (R05332, EC 2.3.1.157). Catalysed by bifunctional UDP-N-acetylglucosamine pyrophosphorylase / glucosamine-1-phosphate N-acetyltransferase: glmU (CFREI_04330).
(4) N-Acetyl-alpha-D-glucosamine 1-phosphate => UDP-N-acetyl-alpha-D-glucosamine. UTP + N-Acetyl-alpha-D-glucosamine 1-phosphate <=> Diphosphate + UDP-N-acetyl-alpha-D-glucosamine (R00416, EC 2.7.7.23). Catalysed by bifunctional UDP-N-acetylglucosamine pyrophosphorylase / glucosamine-1-phosphate N-acetyltransferase: glmU.
(5) UDP-N-acetyl-alpha-D-glucosamine => UDP-N-acetyl-3-(1-carboxyvinyl)-D-glucosamine. Phosphoenolpyruvate + UDP-N-acetyl-alpha-D-glucosamine <=> UDP-N-acetyl-3-(1-carboxyvinyl)-D-glucosamine + Orthophosphate (R00660, EC 2.5.1.7). Catalysed by UDP-N-acetylglucosamine 1-carboxyvinyltransferase: murA (CFREI_11420).
(6) UDP-N-acetyl-3-(1-carboxyvinyl)-D-glucosamine => UDP-N-acetylmuramate. UDP-N-acetylmuramate + NAD+ <=> UDP-N-acetyl-3-(1-carboxyvinyl)-D-glucosamine + NADH + H+ (R03191, EC 1.3.1.98). Catalysed by UDP-N-acetylmuramate dehydrogenase: murB (CFREI_01130). Alternatively: UDP-N-acetylmuramate + NADP+ <=> UDP-N-acetyl-3-(1-carboxyvinyl)-D-glucosamine + NADPH + H+ (R03192, EC 1.3.1.98). Catalysed by UDP-N-acetylmuramate dehydrogenase: murB.

Reaction sequence 2
(1) alpha-D-Glucose => alpha-D-Glucose 6-phosphate. ATP + alpha-D-Glucose <=> ADP + alpha-D-Glucose 6-phosphate (R01786, EC 2.7.1.2). Catalysed by glucokinase: bglK (CFREI_08460), glkA (CFREI_09525). Alternatively: Polyphosphate + alpha-D-Glucose <=> Polyphosphate + alpha-D-Glucose 6-phosphate (R02189, EC 2.7.1.63). Catalysed by polyphosphate glucokinase: ppgK (CFREI_07910).
(2) alpha-D-Glucose 6-phosphate <=> D-Glucose 1-phosphate. D-Glucose 1-phosphate <=> alpha-D-Glucose 6-phosphate (R00959, EC 5.4.2.2). Catalysed by phosphoglucomutase: pgm (CFREI_11385).
(3) D-Glucose 1-phosphate <=> UDP-glucose. UTP + D-Glucose 1-phosphate <=> Diphosphate + UDP-glucose (R00289, EC 2.7.7.9). Catalysed by UTP--glucose-1-phosphate uridylyltransferase: gtaB (CFREI_03965).

Reaction sequence 3
(1) D-Fructose 6-phosphate <=> D-Mannose 6-phosphate. D-Mannose 6-phosphate <=> D-Fructose 6-phosphate (R00772, EC 5.3.1.8). Catalysed by mannose-6-phosphate isomerase: manA (CFREI_03025).
(2) D-Mannose 6-phosphate <=> D-Mannose 1-phosphate (R01818, EC 5.4.2.8). Catalysed by phosphomannomutase: CFREI_02595, algC (CFREI_03015), CFREI_10340.
(3) D-Mannose 1-phosphate <=> GDP-mannose. GTP + D-Mannose 1-phosphate <=> Diphosphate + GDP-mannose (R00885, EC 2.7.7.13). Catalysed by mannose-1-phosphate guanylyltransferase: hddC (CFREI_02995).

Reaction sequence 4
(1) alpha-D-Galactose => alpha-D-Galactose 1-phosphate. ATP + alpha-D-Galactose <=> ADP + alpha-D-Galactose 1-phosphate (R01092, EC 2.7.1.6). Catalysed by galactokinase: galK (CFREI_08255), CFREI_09775.
(2) alpha-D-Galactose 1-phosphate <=> UDP-alpha-D-galactose. UDP-glucose + alpha-D-Galactose 1-phosphate <=> D-Glucose 1-phosphate + UDP-alpha-D-galactose (R00955, EC 2.7.7.12). Catalysed by UDPglucose--hexose-1-phosphate uridylyltransferase: galT (CFREI_08260).

Reaction sequence 5
(1) UDP-glucose <=> UDP-alpha-D-galactose (R00291, EC 5.1.3.2). Catalysed by UDP-glucose 4-epimerase: galE (CFREI_05540).
(2) UDP-alpha-D-galactose <=> UDP-alpha-D-galactofuranose (R00505, EC 5.4.99.9). Catalysed by UDP-galactopyranose mutase: glf (CFREI_13080).

Further reactions
* UDP-glucose => UDP-glucuronate. UDP-glucose + H2O + 2 NAD+ <=> UDP-glucuronate + 2 NADH + 2 H+ (R00286, EC 1.1.1.22). Catalysed by UDPglucose 6-dehydrogenase: tuaD (CFREI_08900).
* D-Glucosamine 6-phosphate => D-Fructose 6-phosphate. D-Glucosamine 6-phosphate + H2O <=> D-Fructose 6-phosphate + Ammonia (R00765, EC 3.5.99.6). Catalysed by glucosamine-6-phosphate deaminase: nagB (CFREI_08445).
* N-Acetyl-D-mannosamine 6-phosphate <=> N-Acetyl-D-glucosamine 6-phosphate. N-Acetyl-D-glucosamine 6-phosphate <=> N-Acetyl-D-mannosamine 6-phosphate (R02087, EC 5.1.3.9). Catalysed by N-acylglucosamine-6-phosphate 2-epimerase: nanE (CFREI_08455).
* N-Acetyl-D-glucosamine 6-phosphate => D-Glucosamine 6-phosphate. N-Acetyl-D-glucosamine 6-phosphate + H2O <=> D-Glucosamine 6-phosphate + Acetate (R02059, EC 3.5.1.25). Catalysed by N-acetylglucosamine-6-phosphate deacetylase: nagA (CFREI_08450).
* N-Acetyl-D-glucosamine => N-Acetyl-D-glucosamine 6-phosphate. Protein N(pi)-phospho-L-histidine + N-Acetyl-D-glucosamine <=> Protein histidine + N-Acetyl-D-glucosamine 6-phosphate (R05199, EC 2.7.1.193). Catalysed by sugar PTS system EIIA component: crr1 (CFREI_03755), crr2 (CFREI_10380); N-acetylglucosamine PTS system EIICBA or EIICB component: ptsG1 (CFREI_03750).
* N-Acetylmuramate => N-Acetylmuramic acid 6-phosphate. N-Acetylmuramate + Protein N(pi)-phospho-L-histidine <=> N-Acetylmuramic acid 6-phosphate + Protein histidine (R08559, EC 2.7.1.192). Catalysed by sugar PTS system EIIA component: crr1, crr2.
* alpha-D-Glucose 6-phosphate <=> beta-D-Fructose 6-phosphate (R02740, EC 5.3.1.9). Catalysed by glucose-6-phosphate isomerase: pgi (CFREI_03810).
* alpha-D-Glucose 6-phosphate <=> D-Fructose 6-phosphate (R13199, EC 5.3.1.9). Catalysed by glucose-6-phosphate isomerase: pgi.
* D-Glucose 1-phosphate <=> ADP-glucose. ATP + D-Glucose 1-phosphate <=> Diphosphate + ADP-glucose (R00948, EC 2.7.7.27). Catalysed by glucose-1-phosphate adenylyltransferase: glgC (CFREI_04950).
* D-Glucose 1-phosphate => dTDP-glucose. dTTP + D-Glucose 1-phosphate <=> Diphosphate + dTDP-glucose (R02328, EC 2.7.7.24). Catalysed by glucose-1-phosphate thymidylyltransferase: rmlA (CFREI_01345).
* UDP-L-arabinose <=> UDP-L-arabinofuranose (R09009, EC 5.4.99.9). Catalysed by UDP-galactopyranose mutase: glf.
* D-Mannose => D-Mannose 6-phosphate. Protein N(pi)-phospho-L-histidine + D-Mannose <=> Protein histidine + D-Mannose 6-phosphate (R02630, EC 2.7.1.191). Catalysed by mannose PTS system EIIAB component: manX (CFREI_12030); mannose PTS system EIIC component: manY (CFREI_12035); mannose PTS system EIID component: manZ (CFREI_12040).
* D-Fructose => D-Fructose 6-phosphate. ATP + D-Fructose <=> ADP + D-Fructose 6-phosphate (R00760, EC 2.7.1.4). Catalysed by fructokinase: kdgK (CFREI_11300).
* D-Glucose => alpha-D-Glucose 6-phosphate. Protein N(pi)-phospho-L-histidine + D-Glucose <=> Protein histidine + alpha-D-Glucose 6-phosphate (R02738, EC 2.7.1.199). Catalysed by sugar PTS system EIIA component: crr1, crr2; glucose PTS system EIICB or EIICBA component: ptsG2 (CFREI_10385).

This pathway is Amino sugar and nucleotide sugar metabolism - Corynebacterium freiburgense.
KEGG pathway cfg00520
Class: Metabolism > Glycan biosynthesis and metabolism

Modules complete in this genome
* UDP-Glc biosynthesis, Glc => UDP-Glc (M00549)
* UDP-Gal biosynthesis, Gal => UDP-Gal (M00554)
* UDP-GlcNAc biosynthesis, prokaryotes, Fru-6P => UDP-GlcNAc (M00909)
* UDP-MurNAc biosynthesis, Fru-6P => UDP-MurNAc (M00995)
* UDP-Galf biosynthesis, UDP-Glc => UDP-Galf (M01004)
* GDP-Man biosynthesis, Fru-6P => GDP-Man (M01000)
